Organism: Sporisorium reilianum SRZ2. Proteins placed by automatic annotation (unreviewed entries).

Member: 2-(3-amino-3-carboxypropyl)histidine synthase (EC 2.5.1.108). Genes: sr14099 (E7A1V3)
  L-histidyl-[translation elongation factor 2] + S-adenosyl-L-methionine = 2-[(3S)-amino-3-carboxypropyl]-L-histidyl-[translation elongation factor 2] + S-methyl-5'-thioadenosine + H(+) [RHEA:36783]
Member: diphthine methyl ester synthase (EC 2.1.1.314). Genes: sr15294 (E6ZPR8)
  2-[(3S)-amino-3-carboxypropyl]-L-histidyl-[translation elongation factor 2] + 4 S-adenosyl-L-methionine = diphthine methyl ester-[translation elongation factor 2] + 4 S-adenosyl-L-homocysteine + 3 H(+) [RHEA:42652]
Member. Genes: sr11146 (E7A369)
  2 [3Fe-4S](0)-[protein] + 2 Fe(2+)-[Dph3] + NADH = 2 [4Fe-4S](1+)-[protein] + 2 [Dph3] + NAD(+) + H(+) [RHEA:71239]
  [3Fe-4S](1+)-[protein] + Fe(2+)-[Dph3] = [3Fe-4S](0)-[protein] + Fe(3+)-[Dph3] [RHEA:71235]
Other members. Genes: sr13190 (E6ZZ25)

Pathway: peptidyl-diphthamide biosynthesis (protein modification) in Sporisorium reilianum SRZ2.
